3-deoxy-D-manno-octulosonate biosynthesis in Acinetobacter bereziniae LMG 1003 = CIP 70.12

Class: Carbohydrate biosynthesis. Proteins placed by automatic annotation (unreviewed entries).

Sub-pathway: 3-deoxy-D-manno-octulosonate from D-ribulose 5-phosphate
Step 2 of 3: 3-deoxy-8-phosphooctulonate synthase (EC 2.5.1.55). Genes: kdsA (F938_02242, N9DDE3)
  D-arabinose 5-phosphate + phosphoenolpyruvate + H2O = 3-deoxy-alpha-D-manno-2-octulosonate-8-phosphate + phosphate [RHEA:14053]
